Myo-inositol biosynthesis in Rhynochetos jubatus

Class: Polyol metabolism. Proteins placed by automatic annotation (unreviewed entries).

Sub-pathway: myo-inositol from D-glucose 6-phosphate
Step 2 of 2: inositol-phosphate phosphatase (EC 3.1.3.25). Genes: Impa2 (RHYJUB_R12608, A0A7K6RYS4)
  a myo-inositol phosphate + H2O = myo-inositol + phosphate [RHEA:24056]

Not placed at a step:
Other members. Genes: Impa1 (RHYJUB_R04926, A0A7K6SEN9)
